Organism: Cucumis sativus

Inferred computationally, by protein orthology, from the curated rice pathway; names of forms and residue numbers follow that pathway's proteins.

Steps (the source gives no order; links and order are inferred where one step's product is used by another):

Reaction 1: HOX12/OsGT1 transcription in seedling
Outputs: Homologues of HOX12/ OsGT1
Location: nucleoplasm
Where:
  Homologues of HOX12/ OsGT1 = any of HOX12/ OsGT1 (LOC101221080), HOX12/ OsGT1 (LOC101216890)
Followed by: step 2

Reaction 2: Expression of EUI1
Outputs: CYP714D1/EUI1 (Csa_5G224130)
Location: endoplasmic reticulum membrane
Positive regulators: Homologues of HOX12/ OsGT1 [nucleoplasm]
Followed by: step 3

Reaction 3: deactivation (epoxydation) of GA4 by EUI1
GA4 [cytosol] -> 16alpha,17-epoxy GA4
Catalysed by: CYP714D1/EUI1 (Csa_5G224130) [endoplasmic reticulum membrane], monooxygenase activity
Where:
  GA4 = gibberellin A4

Reaction 4: Transcription of DWARF 14 (D14)
Outputs: LOC101208472
Location: nucleoplasm

Reaction 5: Expression of DWARF3
Outputs: LOC101218282
Location: nucleoplasm
Leads on, in another pathway, to: DWARF3 (D3) [nucleoplasm]->D53/D3 complex [nucleoplasm]

Reaction 6: Positive regulation of ABA biosynthesis enzyme NCED1
Outputs: NCED1 (LOC101220226)
Location: plastid

Genes (6): Csa_5G224130, LOC101208472, LOC101216890, LOC101218282, LOC101220226, LOC101221080

Pathway: Strigolactone-mediated axillary bud dormancy and suppression of tillering
Plant Reactome R-CSA-9924511; GO: gravitropism (GO:0009630)

Parent pathway: Shoot gravitropism: development, growth, and architecture of shoot in response to gravity